Selenocysteinyl-tRNA(Sec) biosynthesis in Lacimicrobium alkaliphilum

Class: Aminoacyl-tRNA biosynthesis. Proteins placed by automatic annotation (unreviewed entries).

Sub-pathway: L-seryl-tRNA(Sec) from L-serine and tRNA(Sec)
Step 1 of 1: serine--tRNA ligase (EC 6.1.1.11). Genes: serS (AT746_09070, A0A0U3B4B9)
  tRNA(Ser) + L-serine + ATP = L-seryl-tRNA(Ser) + AMP + diphosphate + H(+) [RHEA:12292]
  tRNA(Sec) + L-serine + ATP = L-seryl-tRNA(Sec) + AMP + diphosphate + H(+) [RHEA:42580]
